A KEGG organism pathway
Organism: Spirosoma radiotolerans (Prokaryotes > Bacteria > Bacteroidota > Spirosoma)
The steps and any description are KEGG's general ones. This genome's genes are matched to them by orthology.
Only part of this genome's gene assignments is listed here.

## Reaction sequence 1 (genes listed for only part of it)
1. GTP => Formamidopyrimidine nucleoside triphosphate. GTP + H2O <=> Formamidopyrimidine nucleoside triphosphate (R00428, EC 3.5.4.16). Catalysed by GTP cyclohydrolase IA: SD10_18210.
2. Formamidopyrimidine nucleoside triphosphate => 2,5-Diaminopyrimidine nucleoside triphosphate. Formamidopyrimidine nucleoside triphosphate + H2O <=> 2,5-Diaminopyrimidine nucleoside triphosphate + Formate (R05046, EC 3.5.4.16). Catalysed by GTP cyclohydrolase IA: SD10_18210.
3. 2,5-Diaminopyrimidine nucleoside triphosphate <=> 2,5-Diamino-6-(5'-triphosphoryl-3',4'-trihydroxy-2'-oxopentyl)-amino-4-oxopyrimidine (R05048, EC 3.5.4.16). Catalysed by GTP cyclohydrolase IA: SD10_18210.
4. 2,5-Diamino-6-(5'-triphosphoryl-3',4'-trihydroxy-2'-oxopentyl)-amino-4-oxopyrimidine => 7,8-Dihydroneopterin 3'-triphosphate. 7,8-Dihydroneopterin 3'-triphosphate + H2O <=> 2,5-Diamino-6-(5'-triphosphoryl-3',4'-trihydroxy-2'-oxopentyl)-amino-4-oxopyrimidine (R04639, EC 3.5.4.16). Catalysed by GTP cyclohydrolase IA: SD10_18210.
5. 7,8-Dihydroneopterin 3'-triphosphate => Dihydroneopterin phosphate. Reaction R04638.
6. Dihydroneopterin phosphate => 7,8-Dihydroneopterin. Reaction R04621.
- Alternative to steps 5-6: 7,8-Dihydroneopterin 3'-triphosphate => 7,8-Dihydroneopterin. 7,8-Dihydroneopterin 3'-triphosphate + 3 H2O <=> 7,8-Dihydroneopterin + 3 Orthophosphate (R04620, EC 3.1.3.1). Catalysed by alkaline phosphatase D: SD10_04500, SD10_23465.
7. 7,8-Dihydroneopterin => 6-(Hydroxymethyl)-7,8-dihydropterin. 7,8-Dihydroneopterin <=> Glycolaldehyde + 6-(Hydroxymethyl)-7,8-dihydropterin (R03504, EC 4.1.2.25). Catalysed by 7,8-dihydroneopterin aldolase/epimerase/oxygenase: SD10_25100.
8. 6-(Hydroxymethyl)-7,8-dihydropterin => 6-Hydroxymethyl-7,8-dihydropterin diphosphate. ATP + 6-(Hydroxymethyl)-7,8-dihydropterin <=> AMP + 6-Hydroxymethyl-7,8-dihydropterin diphosphate (R03503, EC 2.7.6.3). Catalysed by 2-amino-4-hydroxy-6-hydroxymethyldihydropteridine diphosphokinase: SD10_23860.
9. From the product of step 7: 6-(Hydroxymethyl)-7,8-dihydropterin => Dihydropteroate. 6-(Hydroxymethyl)-7,8-dihydropterin + 4-Aminobenzoate <=> Dihydropteroate + H2O (R03066, EC 2.5.1.15). Catalysed by dihydropteroate synthase: SD10_13145.
10. From the product of step 8: 6-Hydroxymethyl-7,8-dihydropterin diphosphate => Dihydropteroate. 6-Hydroxymethyl-7,8-dihydropterin diphosphate + 4-Aminobenzoate <=> Diphosphate + Dihydropteroate (R03067, EC 2.5.1.15). Catalysed by dihydropteroate synthase: SD10_13145.
11. Dihydropteroate => Dihydrofolate. ATP + Dihydropteroate + L-Glutamate <=> ADP + Orthophosphate + Dihydrofolate (R02237, EC 6.3.2.12, 6.3.2.17). Catalysed by dihydrofolate synthase / folylpolyglutamate synthase: SD10_12360.
12. Dihydrofolate <=> Tetrahydrofolate. Tetrahydrofolate + NAD+ <=> Dihydrofolate + NADH + H+ (R00936, EC 1.5.1.3). Catalysed by dihydrofolate reductase: SD10_06875. Alternatively: Tetrahydrofolate + NADP+ <=> Dihydrofolate + NADPH + H+ (R00939, EC 1.5.1.3). Catalysed by dihydrofolate reductase: SD10_06875.

## Reaction sequence 2
1. GTP => (8S)-3',8-Cyclo-7,8-dihydroguanosine 5'-triphosphate. GTP + S-Adenosyl-L-methionine + Reduced acceptor <=> (8S)-3',8-Cyclo-7,8-dihydroguanosine 5'-triphosphate + 5'-Deoxyadenosine + L-Methionine + Acceptor (R09394, EC 4.1.99.22). Catalysed by GTP 3',8-cyclase: SD10_22155.
2. (8S)-3',8-Cyclo-7,8-dihydroguanosine 5'-triphosphate => Precursor Z. (8S)-3',8-Cyclo-7,8-dihydroguanosine 5'-triphosphate + H2O <=> Precursor Z + Diphosphate (R11372, EC 4.6.1.17). Catalysed by cyclic pyranopterin monophosphate synthase: SD10_14825.
3. Precursor Z => Molybdopterin. Precursor Z + 2 Thiocarboxy-[sulfur-carrier protein] <=> Molybdopterin + 2 Sulfur-carrier protein (R09395, EC 2.8.1.12). Catalysed by molybdopterin synthase catalytic subunit: SD10_07425.
4. Molybdopterin => Adenylated molybdopterin. ATP + Molybdopterin <=> Diphosphate + Adenylated molybdopterin (R09726, EC 2.7.7.75). Catalysed by molybdopterin adenylyltransferase: SD10_25645.
5. Adenylated molybdopterin => Molybdoenzyme molybdenum cofactor. Adenylated molybdopterin + Molybdate <=> Molybdoenzyme molybdenum cofactor + AMP + H2O (R09735, EC 2.10.1.1). Catalysed by molybdopterin molybdotransferase: SD10_14830.

## Reaction sequence 3 (genes listed for only part of it)
1. GTP => Formamidopyrimidine nucleoside triphosphate. Reaction R00428 (SD10_18210), as in step 1 of reaction sequence 1.
2. Formamidopyrimidine nucleoside triphosphate => 2,5-Diaminopyrimidine nucleoside triphosphate. Reaction R05046 (SD10_18210), as in step 2 of reaction sequence 1.
3. 2,5-Diaminopyrimidine nucleoside triphosphate => 2,5-Diamino-6-(5'-triphosphoryl-3',4'-trihydroxy-2'-oxopentyl)-amino-4-oxopyrimidine. Reaction R05048 (SD10_18210), as in step 3 of reaction sequence 1.
4. 2,5-Diamino-6-(5'-triphosphoryl-3',4'-trihydroxy-2'-oxopentyl)-amino-4-oxopyrimidine => 7,8-Dihydroneopterin 3'-triphosphate. Reaction R04639 (SD10_18210), as in step 4 of reaction sequence 1.
5. 7,8-Dihydroneopterin 3'-triphosphate => 6-Carboxy-5,6,7,8-tetrahydropterin. 7,8-Dihydroneopterin 3'-triphosphate + H2O <=> 6-Carboxy-5,6,7,8-tetrahydropterin + Acetaldehyde + Triphosphate (R09959, EC 4.1.2.50). Catalysed by 6-pyruvoyltetrahydropterin/6-carboxytetrahydropterin synthase: SD10_18215, SD10_19315.
6. 6-Carboxy-5,6,7,8-tetrahydropterin => 7-Carboxy-7-carbaguanine. 6-Carboxy-5,6,7,8-tetrahydropterin <=> 7-Carboxy-7-carbaguanine + Ammonia (R10002, EC 4.3.99.3). Catalysed by 7-carboxy-7-deazaguanine synthase: SD10_13475.
7. 7-Carboxy-7-carbaguanine => 7-Cyano-7-carbaguanine. Reaction R09978.
8. 7-Cyano-7-carbaguanine => 7-Aminomethyl-7-carbaguanine. Reaction R07605.

## Further reactions
- GTP => 2,5-Diamino-6-(5-phospho-D-ribosylamino)pyrimidin-4(3H)-one. GTP + 4 H2O <=> Formate + 2,5-Diamino-6-(5-phospho-D-ribosylamino)pyrimidin-4(3H)-one + 2 Orthophosphate (R00425, EC 3.5.4.25). Catalysed by 3,4-dihydroxy 2-butanone 4-phosphate synthase / GTP cyclohydrolase II: SD10_21435.
- 7,8-Dihydroneopterin 3'-triphosphate => 6-Pyruvoyltetrahydropterin. 7,8-Dihydroneopterin 3'-triphosphate <=> 6-Pyruvoyltetrahydropterin + Triphosphate (R04286, EC 4.2.3.12). Catalysed by 6-pyruvoyltetrahydropterin/6-carboxytetrahydropterin synthase: SD10_18215, SD10_19315.
- 7,8-Dihydroneopterin => 7,8-Dihydroxanthopterin. 7,8-Dihydroneopterin + Oxygen <=> 7,8-Dihydroxanthopterin + Formate + Glycolaldehyde (R11037, EC 1.13.11.81). Catalysed by 7,8-dihydroneopterin aldolase/epimerase/oxygenase: SD10_25100.
- 7,8-Dihydroneopterin <=> 7,8-Dihydromonapterin (R11073, EC 5.1.99.8). Catalysed by 7,8-dihydroneopterin aldolase/epimerase/oxygenase: SD10_25100.
- Dihydrofolate <=> Folate. Dihydrofolate + NAD+ <=> Folate + NADH + H+ (R02235, EC 1.5.1.3). Catalysed by dihydrofolate reductase: SD10_06875.
- Folate => Tetrahydrofolate. Tetrahydrofolate + 2 NAD+ <=> Folate + 2 NADH + 2 H+ (R00937, EC 1.5.1.3). Catalysed by dihydrofolate reductase: SD10_06875.
- Tetrahydrofolate <=> THF-L-glutamate. ATP + Tetrahydrofolate + L-Glutamate <=> ADP + Orthophosphate + THF-L-glutamate (R00942, EC 6.3.2.17). Catalysed by dihydrofolate synthase / folylpolyglutamate synthase: SD10_12360.
- Folate => Tetrahydrofolate. Tetrahydrofolate + 2 NADP+ <=> Folate + 2 NADPH + 2 H+ (R00940, EC 1.5.1.3). Catalysed by dihydrofolate reductase: SD10_06875.
- Dihydrofolate <=> Folate. Dihydrofolate + NADP+ <=> Folate + NADPH + H+ (R02236, EC 1.5.1.3). Catalysed by dihydrofolate reductase: SD10_06875.
- Tetrahydrobiopterin => 4a-Hydroxytetrahydrobiopterin. L-Phenylalanine + Tetrahydrobiopterin + Oxygen <=> L-Tyrosine + 4a-Hydroxytetrahydrobiopterin (R07211, EC 1.14.16.1). Catalysed by phenylalanine-4-hydroxylase: SD10_21710.
- 4a-Hydroxytetrahydrobiopterin => Dihydrobiopterin. 4a-Hydroxytetrahydrobiopterin <=> Dihydrobiopterin + H2O (R04734, EC 4.2.1.96). Catalysed by 4a-hydroxytetrahydrobiopterin dehydratase: SD10_12525.
- 7,8-Dihydrobiopterin => Tetrahydrobiopterin. Tetrahydrobiopterin + NADP+ <=> 7,8-Dihydrobiopterin + NADPH + H+ (R11765, EC 1.5.1.3). Catalysed by dihydrofolate reductase: SD10_06875.
- Molybdoenzyme molybdenum cofactor => Guanylyl molybdenum cofactor. Molybdoenzyme molybdenum cofactor + GTP <=> Guanylyl molybdenum cofactor + Diphosphate (R11581, EC 2.7.7.77). Catalysed by molybdenum cofactor guanylyltransferase: SD10_14820.
- Molybdoenzyme molybdenum cofactor => Cytidylyl molybdenum cofactor. Molybdoenzyme molybdenum cofactor + CTP <=> Cytidylyl molybdenum cofactor + Diphosphate (R11582, EC 2.7.7.76). Catalysed by molybdenum cofactor cytidylyltransferase: SD10_11160, SD10_27645.
- Chorismate => 4-Amino-4-deoxychorismate. Chorismate + L-Glutamine <=> 4-Amino-4-deoxychorismate + L-Glutamate (R01716, EC 2.6.1.85). Catalysed by para-aminobenzoate synthetase component II: SD10_06510; para-aminobenzoate synthetase component I: SD10_19285.
- 4-Amino-4-deoxychorismate => 4-Aminobenzoate. 4-Amino-4-deoxychorismate <=> 4-Aminobenzoate + Pyruvate (R05553, EC 4.1.3.38). Catalysed by 4-amino-4-deoxychorismate lyase: SD10_07380.
- THF-polyglutamate <=> THF-polyglutamate. ATP + THF-polyglutamate(n) + L-Glutamate <=> ADP + Orthophosphate + THF-polyglutamate(n+1) (R04241, EC 6.3.2.17). Catalysed by dihydrofolate synthase / folylpolyglutamate synthase: SD10_12360.

This pathway is Folate biosynthesis - Spirosoma radiotolerans.
KEGG pathway srd00790
Class: Metabolism > Metabolism of cofactors and vitamins

## Modules complete in this genome
- Tetrahydrofolate biosynthesis, GTP => THF (M00126)
- Molybdenum cofactor biosynthesis, GTP => molybdenum cofactor (M00880)
